# CHRNB3
Organism: Homo sapiens
Evidence: text mining, prediction, high-throughput screens or automatic expansion of pathway diagrams; not curated as such by hand
Identifier: Q05901
Protein name: Neuronal acetylcholine receptor subunit beta-3

Text-mined or predicted regulation:
1. ESR1 (Estrogen receptor) regulates transcription of CHRNB3 [HTRIdb, PAZAR, DoRothEA confidence D; PMID 18414489]
2. Transcription factors without a cited paper, each regulates transcription of CHRNB3: CEBPA, CTCF, EGR1, ETS1, FOXP1, GATA2, HNF4A, MITF, STAT1, VDR [PAZAR, DoRothEA confidence D]